Phytoene biosynthesis in Streptomyces nymphaeiformis

Class: Carotenoid biosynthesis. Proteins placed by automatic annotation (unreviewed entries).

Other members. Genes: GGE06_005610 (A0A7W7XDF2)
